Glycine and Serine Metabolism in Colwellia agarivorans QM50
Subsystem of EMBL GEMs Colwellia agarivorans QM50, a genome-scale metabolic model of Colwellia agarivorans QM50. It holds 8 reactions and 10 genes.
The model file names no subsystems; reactions are grouped by the subsystem or pathway that their identifiers have in BiGG, VMH, KEGG or MetaCyc, so a group may be only a fragment of its pathway.

- ATP + (R)-Glycerate => D-Glycerate 2-phosphate + ADP + H+ in the cytosol. Glycerate kinase (EC 2.7.1.31), encoded by WP_077340690.1.
- 3-Phospho-D-glycerate + NAD+ => 3-Phosphohydroxypyruvate + H+ + NADH in the cytosol. Phosphoglycerate dehydrogenase (EC 1.1.1.95), encoded by WP_077339427.1.
- 3-Phosphohydroxypyruvate + L-Glutamate => 2-Oxoglutarate + O-Phospho-L-serine in the cytosol. Phosphoserine transaminase (EC 2.6.1.52), encoded by WP_077341690.1.
- H2O + O-Phospho-L-serine => Phosphate + L-Serine in the cytosol. Phosphoserine phosphatase (L-serine) (EC 3.1.3.3), encoded by WP_077339603.1 or WP_077342560.1.
- L-Serine + 5,6,7,8-Tetrahydrofolate <=> Glycine + H2O + 5,10-Methylenetetrahydrofolate in the cytosol. Glycine hydroxymethyltransferase, reversible (EC 2.1.2.1), encoded by WP_077339258.1.
- Acetyl-CoA + Glycine <=> L-2-Amino-3-oxobutanoate + CoA in the cytosol. Glycine C-acetyltransferase (EC 2.3.1.37), encoded by WP_077339827.1.
- L-Serine => Ammonium + Pyruvate in the cytosol. L-serine deaminase (EC 4.3.1.19), encoded by WP_077338486.1 or WP_077339876.1.
- NAD+ + L-Threonine => L-2-Amino-3-oxobutanoate + H+ + NADH in the cytosol. L-threonine dehydrogenase (EC 1.1.1.103), encoded by WP_077339829.1.

Genes: WP_077339258.1, WP_077339827.1, WP_077340690.1, WP_077339427.1, WP_077341690.1, WP_077339603.1, WP_077342560.1, WP_077338486.1, WP_077339876.1, WP_077339829.1